L-serine biosynthesis in Halobacterium jilantaiense

Class: Amino-acid biosynthesis. Proteins placed by automatic annotation (unreviewed entries).

Sub-pathway: L-serine from 3-phospho-D-glycerate
Step 1 of 3: phosphoglycerate dehydrogenase (EC 1.1.1.95). Genes: SAMN04487945_1806 (A0A1I0PMK3)
  (2R)-3-phosphoglycerate + NAD(+) = 3-phosphooxypyruvate + NADH + H(+) [RHEA:12641]

Not placed at a step:
Other members. Genes: SAMN04487945_1809 (A0A1I0PP95)
